Organism: Meridianimarinicoccus roseus. Proteins placed by automatic annotation (unreviewed entries).

Sub-pathway: GMP from XMP (L-Gln route)
Step 1 of 1: GMP synthase (glutamine-hydrolyzing) (EC 6.3.5.2). Genes: guaA (DKT77_08425, A0A2V2LGB6)
  XMP + L-glutamine + ATP + H2O = GMP + L-glutamate + AMP + diphosphate + 2 H(+) [RHEA:11680]

Pathway: GMP biosynthesis (purine metabolism) in Meridianimarinicoccus roseus.
